One subsystem of Gut microbiome atlas model msp_0996, a genome-scale metabolic model of unclassified Clostridiales 4 (metagenomic species pangenome msp_0996): 34 reactions.
The model file names no subsystems; reactions are grouped by the subsystem or pathway that their identifiers have in BiGG, VMH, KEGG or MetaCyc, so a group may be only a fragment of its pathway.

reaction | equation | compartment | EC | gene rule | PMID
Cytidine-5'-monophosphate phosphohydrolase | H2O + CMP => Phosphate + H+ + Cytidine | cytosol | 3.1.3.5, 3.1.3.5 | - | -
ATP:cytidine 5'-phosphotransferase | ATP + Cytidine => ADP + CMP | cytosol | 2.7.1.48 | - | -
UTP:cytidine 5'-phosphotransferase | UTP + Cytidine => UDP + CMP | cytosol | 2.7.1.48 | - | -
GTP:cytidine 5'-phosphotransferase | GTP + Cytidine => GDP + CMP | cytosol | 2.7.1.48 | - | -
ITP:cytidine 5'-phosphotransferase | ITP + Cytidine => CMP + IDP | cytosol | 2.7.1.48 | - | -
Cytidine aminohydrolase | H2O + H+ + Cytidine => NH3 + Uridine | cytosol | 3.5.4.5 | - | -
ATP:uridine 5'-phosphotransferase | ATP + Uridine => ADP + UMP | cytosol | 2.7.1.48 | - | -
ATP:nucleoside-phosphate phosphotransferase | ATP + UMP <=> ADP + UDP | cytosol | 2.7.4.4, 2.7.4.14, 2.7.4.22, 2.7.4.- | - | -
Uridine 5'-monophosphate phosphohydrolase | H2O + UMP => Phosphate + H+ + Uridine | cytosol | 3.1.3.5, 3.1.3.5 | - | -
UTP:uridine 5'-phosphotransferase | UTP + Uridine => UDP + UMP | cytosol | 2.7.1.48 | - | -
GTP:uridine 5'-phosphotransferase | GTP + Uridine => GDP + UMP | cytosol | 2.7.1.48 | - | -
ITP:uridine 5'-phosphotransferase | ITP + Uridine => IDP + UMP | cytosol | 2.7.1.48 | - | -
dGTP:uridine 5'-phosphotransferase | dGTP + Uridine => UMP + dGDP | cytosol | 2.7.1.48 | - | -
dUTP:uridine 5'-phosphotransferase | Uridine + dUTP => UMP + dUDP | cytosol | 2.7.1.48 | - | -
ATP:dTMP phosphotransferase | ATP + dUMP <=> ADP + dUDP | cytosol | 2.7.4.4, 2.7.4.9 | - | -
dGTP:cytidine 5'-phosphotransferase | dGTP + Cytidine => CMP + dGDP | cytosol | 2.7.1.48 | - | -
dUTP:cytidine 5'-phosphotransferase | dUTP + Cytidine => CMP + dUDP | cytosol | 2.7.1.48 | - | -
ATP:CMP phosphotransferase | ATP + CMP <=> ADP + CDP | cytosol | 2.7.4.14 | - | -
UTP:ammonia ligase(ADP-forming) | ATP + NH3 + UTP <=> ADP + Phosphate + CTP + 2 H+ | cytosol | 6.3.4.2 | - | -
UTP:ammonia ligase(ADP-forming) | H2O + ATP + L-Glutamine + UTP => ADP + Phosphate + L-Glutamate + CTP + 2 H+ | cytosol | 6.3.4.2 | - | -
Carbon-dioxide:L-glutamine amido-ligase (ADP-forming, | H2O + 2 ATP + L-Glutamine + H2CO3 => 2 ADP + Phosphate + L-Glutamate + H+ + Carbamoylphosphate | cytosol | 6.3.5.5 | - | -
UMP:pyrophosphate phosphoribosyltransferase | Uracil + PRPP => PPi + UMP | cytosol | 2.4.2.9 | - | -
(S)-Dihydroorotate:(acceptor) oxidoreductase | NADH + H+ + Orotate => NAD + S-Dihydroorotate | cytosol | 1.3.1.14, 1.3.99.11, 1.3.3.2 | - | -
ATP:dTMP phosphotransferase | ATP + dTMP <=> ADP + dTDP | cytosol | 2.7.4.12, 2.7.4.9 | - | -
Deoxycytidine aminohydrolase | H2O + H+ + Deoxycytidine => NH3 + Deoxyuridine | cytosol | 3.5.4.14, 3.5.4.5 | - | -
ATP:deoxyuridine 5'-phosphotransferase | ATP + Deoxyuridine => ADP + dUMP | cytosol | 2.7.1.21 | - | -
5'-nucleotidase (dUMP) | H2O + dUMP => Phosphate + H+ + Deoxyuridine | cytosol | 3.1.3.5, 3.1.3.5 | - | -
2',3'-Cyclic UMP 3'-nucleotidohydrolase | H2O + 2',3'-Cyclic UMP => 3'-UMP | cytosol | 3.1.4.16 | - | -
Uridine 3'-monophosphate phosphohydrolase | H2O + 3'-UMP => Phosphate + H+ + Uridine | cytosol | 3.1.3.6 | - | -
2',3'-Cyclic CMP 3'-nucleotidohydrolase | H2O + 2',3'-Cyclic CMP => 3'-CMP | cytosol | 3.1.4.16 | - | -
Cytidine 3'-phosphate phosphohydrolase | H2O + 3'-CMP => Phosphate + H+ + Cytidine | cytosol | 3.1.3.6 | - | -
Ribonucleotide reductase: UTP | UTP + trdrd => H2O + dUTP + trdox | cytosol | 1.17.4.2 | - | -
dUTP nucleotidohydrolase | H2O + dUTP => PPi + dUMP | cytosol | 3.6.1.19, 3.6.1.23 | - | -
TRDR | NADP + trdrd => NADPH + H+ + trdox | cytosol | 1.6.4.5, 1.8.1.9 | - | -

Subsystem: Pyrimidine metabolism